A KEGG organism pathway
Organism: Flammeovirga pectinis (Prokaryotes > Bacteria > Bacteroidota > Flammeovirga)
Genes are placed on KEGG's reference pathway by orthology. The organism may not use every step.
Only part of this genome's gene assignments is listed here.

Reactions:
* dTDP-4-oxo-6-deoxy-D-glucose <=> dTDP-4-dehydro-beta-L-rhamnose (R06514, EC 5.1.3.13). Catalysed by dTDP-4-dehydrorhamnose 3,5-epimerase: rfbC (EI427_15510).

Name of this pathway: Polyketide sugar unit biosynthesis - Flammeovirga pectinis
KEGG pathway fll00523
Class: Metabolism > Metabolism of terpenoids and polyketides

Modules complete in this genome:
* dTDP-L-Rha biosynthesis, Glc-1P => dTDP-L-Rha (M00793)
